Pyrimidine biosynthesis in Candidate division SR1 bacterium RAAC1 SR1 1

Genome GCA_000503875.1 (Other_Bacteria); 4 of 10 orthologous groups present.

- PyrE, Orotate phosphoribosyltransferase (COG0461; EC 2.4.2.10): P148_SR1C00001G0160 (AHB40970.1, 270 aa)
  orotidine 5'-phosphate + diphosphate = orotate + 5-phospho-alpha-D-ribose 1-diphosphate
- PyrF, Orotidine-5'-phosphate decarboxylase (COG0284; EC 4.1.1.23): P148_SR1C00001G0159 (AHB40969.1, 280 aa)
  orotidine 5'-phosphate + H(+) = UMP + CO2
- Adk, Adenylate kinase (COG0563; EC 2.7.4.3): P148_SR1C00001G0065 (AHB40880.1, 215 aa), P148_SR1C00001G0982 (AHB41768.1, 194 aa)
  AMP + ATP = 2 ADP
- Ndk, Nucleoside diphosphate kinase (COG0105; EC 2.7.4.6): P148_SR1C00001G0684 (AHB41474.1, 167 aa), P148_SR1C00001G0770 (AHB41560.1, 143 aa)
  (1) a ribonucleoside 5'-diphosphate + ATP = a ribonucleoside 5'-triphosphate + ADP. (2) a 2'-deoxyribonucleoside 5'-diphosphate + ATP = a 2'-deoxyribonucleoside 5'-triphosphate + ADP
Not found in this genome: PyrB (COG0540), PyrC (COG0418), AllB (COG0044), PyrD (COG0167), PyrH (COG0528), PyrG (COG0504)
